A KEGG organism pathway
Organism: Dietzia timorensis (Prokaryotes > Bacteria > Actinomycetota > Dietzia)
Derived from the reference map by orthology, which does not show that the pathway is active here.

[Reactions]
- (6Z,9Z,12Z,15Z,18Z,21Z)-Tetracosahexaenoyl-CoA => (2E,6Z,9Z,12Z,15Z,18Z,21Z)-Tetracosaheptaenoyl-CoA. (6Z,9Z,12Z,15Z,18Z,21Z)-Tetracosahexaenoyl-CoA + Oxygen <=> (2E,6Z,9Z,12Z,15Z,18Z,21Z)-Tetracosaheptaenoyl-CoA + Hydrogen peroxide (R07934, EC 1.3.3.6). Catalysed by acyl-CoA oxidase: BJL86_0510.
- (6Z,9Z,12Z,15Z,18Z)-Tetracosapentaenoyl-CoA => (2E,6Z,9Z,12Z,15Z,18Z)-Tetracosahexaenoyl-CoA. (6Z,9Z,12Z,15Z,18Z)-Tetracosapentaenoyl-CoA + Oxygen <=> (2E,6Z,9Z,12Z,15Z,18Z)-Tetracosahexaenoyl-CoA + Hydrogen peroxide (R07950, EC 1.3.3.6). Catalysed by acyl-CoA oxidase: BJL86_0510.
- Palmitoyl-CoA => Hexadecanoic acid. Palmitoyl-CoA + H2O <=> CoA + Hexadecanoic acid (R01274, EC 3.1.2.20). Catalysed by acyl-CoA thioesterase II: BJL86_1757.
- Links Stearoyl-CoA and Oleoyl-CoA. Stearoyl-CoA + NADPH + H+ + Oxygen <=> Oleoyl-CoA + NADP+ + 2 H2O (R12048, EC 1.14.19.-). Catalysed by NADPH-dependent stearoyl-CoA 9-desaturase: BJL86_0205, BJL86_2447, BJL86_2712; stearoyl-CoA 9-desaturase NADPH oxidoreductase: BJL86_0204, BJL86_2448, BJL86_2711.

The pathway described above: Biosynthesis of unsaturated fatty acids - Dietzia timorensis
KEGG pathway dtm01040
Class: Metabolism > Lipid metabolism
